# Myadm
Organism: Mus musculus (translated from human by orthology)
Evidence: text mining, prediction, high-throughput screens or automatic expansion of pathway diagrams; not curated as such by hand
Identifier: O35682
Protein name: Myeloid-associated differentiation marker

Text-mined or predicted regulation:
Transcription factors without a cited paper, each regulates transcription of Myadm: Arid2, Elk4, Etv1, Foxj2, Irf2, Tgif2 [ReMap, DoRothEA confidence D]; Ctcf, E2f4, Hnf4a, Stat1 [PAZAR, DoRothEA confidence D]; Egr1 [ARACNe-GTEx, ENCODE-proximal, PAZAR, DoRothEA confidence D]; Ep300, Foxa2, Srf, Tcf4 [ENCODE-proximal]; Ets1 [ARACNe-GTEx, PAZAR, DoRothEA confidence D]; Etv4 [HOCOMOCO, ReMap, DoRothEA confidence C]; Foxa1 [ENCODE-proximal, PAZAR, DoRothEA confidence D]; Sp4 [HOCOMOCO, JASPAR, ReMap, DoRothEA confidence C]; Tfap2c [JASPAR, PAZAR, DoRothEA confidence C]; Zfx [JASPAR, ReMap, DoRothEA confidence C]